EMBL GEMs Oceanibacterium hippocampi CECT 7691: Tyrosine, Tryptophan, and Phenylalanine Metabolism
Organism: Oceanibacterium hippocampi CECT 7691
19 reactions and 32 genes.
The model file names no subsystems; reactions are grouped by the subsystem or pathway that their identifiers have in BiGG, VMH, KEGG or MetaCyc, so a group may be only a fragment of its pathway.

1. 3-deoxy-D-arabino-heptulosonate 7-phosphate synthetase, EC 2.5.1.54
   D-Erythrose 4-phosphate + H2O + Phosphoenolpyruvate => 2-Dehydro-3-deoxy-D-arabino-heptonate 7-phosphate + Phosphate  (cytosol)
   Genes: WP_085883815.1

2. 3-dehydroquinate synthase, EC 4.2.3.4
   2-Dehydro-3-deoxy-D-arabino-heptonate 7-phosphate => 3-Dehydroquinate + Phosphate  (cytosol)
   Genes: WP_085882759.1 or WP_085883530.1

3. 3-dehydroquinate dehydratase, irreversible, EC 4.2.1.10
   3-Dehydroquinate => 3-Dehydroshikimate + H2O  (cytosol)
   Genes: WP_085883325.1 or WP_085883680.1

4. Shikimate dehydrogenase, EC 1.1.1.282
   3-Dehydroshikimate + H+ + Nicotinamide adenine dinucleotide phosphate - reduced <=> Nicotinamide adenine dinucleotide phosphate + Shikimate  (cytosol)
   Genes: WP_085881852.1

5. Shikimate kinase, EC 2.7.1.71
   ATP + Shikimate => ADP + H+ + Shikimate 5-phosphate  (cytosol)
   Genes: WP_085882464.1 or WP_085882759.1

6. 3-phosphoshikimate 1-carboxyvinyltransferase, EC 2.5.1.19
   Phosphoenolpyruvate + Shikimate 5-phosphate <=> 5-O-(1-Carboxyvinyl)-3-phosphoshikimate + Phosphate  (cytosol)
   Genes: WP_085883465.1

7. Chorismate synthase, EC 4.2.3.5
   5-O-(1-Carboxyvinyl)-3-phosphoshikimate => Chorismate + Phosphate  (cytosol)
   Genes: WP_085882663.1

8. Anthranilate synthase, EC 4.1.3.27
   Chorismate + L-Glutamine => Anthranilate + L-Glutamate + H+ + Pyruvate  (cytosol)
   Genes: WP_085882487.1 or WP_085885410.1 or (WP_085883669.1 and WP_085883672.1)

9. Anthranilate phosphoribosyltransferase, EC 2.4.2.18
   Anthranilate + 5-Phospho-alpha-D-ribose 1-diphosphate => Diphosphate + N-(5-Phospho-D-ribosyl)anthranilate  (cytosol)
   Genes: WP_085883668.1 or WP_085885410.1

10. Phosphoribosylanthranilate isomerase (irreversible), EC 5.3.1.24
   N-(5-Phospho-D-ribosyl)anthranilate => 1-(2-Carboxyphenylamino)-1-deoxy-D-ribulose 5-phosphate  (cytosol)
   Genes: WP_085881916.1

11. Indole-3-glycerol-phosphate synthase, EC 4.1.1.48
   1-(2-Carboxyphenylamino)-1-deoxy-D-ribulose 5-phosphate + H+ => C'-(3-Indolyl)-glycerol 3-phosphate + CO2 + H2O  (cytosol)
   Genes: WP_085883667.1

12. Tryptophan synthase (indoleglycerol phosphate), EC 4.2.1.20
   C'-(3-Indolyl)-glycerol 3-phosphate + L-Serine => Glyceraldehyde 3-phosphate + H2O + L-Tryptophan  (cytosol)
   Genes: WP_085881914.1 and WP_085881915.1

13. Tryptophan synthase (indoleglycerol phosphate), EC 4.2.1.20
   C'-(3-Indolyl)-glycerol 3-phosphate => Glyceraldehyde 3-phosphate + Indole  (cytosol)
   Genes: WP_085881914.1

14. Tryptophan synthase (indole), EC 4.2.1.20
   Indole + L-Serine => H2O + L-Tryptophan  (cytosol)
   Genes: WP_085881915.1

15. Phenylalanine transaminase, EC 2.6.1.9
   2-Oxoglutarate + L-Phenylalanine <=> L-Glutamate + Phenylpyruvate  (cytosol)
   Genes: WP_085881458.1 or WP_085881486.1 or WP_085881734.1 or WP_085882104.1 or WP_085882210.1 or WP_085884393.1 or WP_085884915.1 or WP_085885044.1 or WP_085885062.1 or WP_085885764.1 or WP_085885773.1

16. Tyrosine transaminase, EC 2.6.1.1, 2.6.1.5, 2.6.1.57
   2-Oxoglutarate + L-Tyrosine <=> 3-(4-Hydroxyphenyl)pyruvate + L-Glutamate  (cytosol)
   Genes: WP_085881458.1 or WP_085881734.1 or WP_085882104.1 or WP_085882210.1 or WP_085884393.1 or WP_085884915.1 or WP_085885044.1 or WP_085885764.1 or WP_085885773.1

17. Chorismate mutase, EC 5.4.99.5
   Chorismate => Prephenate  (cytosol)
   Genes: WP_085882103.1

18. Prephenate dehydrogenase, EC 1.3.1.12
   Nicotinamide adenine dinucleotide + Prephenate => 3-(4-Hydroxyphenyl)pyruvate + CO2 + Nicotinamide adenine dinucleotide - reduced  (cytosol)
   Genes: WP_085882105.1 or WP_085883465.1

19. Prephenate dehydratase, EC 4.2.1.91
   H+ + Prephenate => CO2 + H2O + Phenylpyruvate  (cytosol)
   Genes: WP_085882022.1 or WP_085882103.1

Genes: WP_085883668.1, WP_085885410.1, WP_085882487.1, WP_085883669.1, WP_085883672.1, WP_085882103.1, WP_085882663.1, WP_085883815.1, WP_085882759.1, WP_085883530.1, WP_085883325.1, WP_085883680.1, WP_085883667.1, WP_085881458.1, WP_085881486.1, WP_085881734.1, WP_085882104.1, WP_085882210.1, WP_085884393.1, WP_085884915.1, WP_085885044.1, WP_085885062.1, WP_085885764.1, WP_085885773.1, WP_085882105.1, WP_085883465.1, WP_085882022.1, WP_085881916.1, WP_085881852.1, WP_085882464.1, WP_085881914.1, WP_085881915.1